One subsystem of EMBL GEMs Sulfuricella denitrificans skB26, a genome-scale metabolic model of Sulfuricella denitrificans skB26: 7 reactions and 2 genes.
The model file names no subsystems; reactions are grouped by the subsystem or pathway that their identifiers have in BiGG, VMH, KEGG or MetaCyc, so a group may be only a fragment of its pathway.

- H+ + NADH + O2 + 4-Hydroxyphenylacetate => H2O + NAD+ + 3-4-Dihydroxyphenylacetate in the cytosol. 4 hydroxyphenylacetate 3 monooxygenase nadh (EC 1.14.14.9), no gene assigned.
- O2 + 3-4-Dihydroxyphenylacetate => H+ + 2-Hydroxy-5-carboxymethylmuconate-Semialdehyde in the cytosol. 3 4 dihydroxyphenylacetate 2 3 dioxygenase (EC 1.13.11.15), encoded by WP_009206226.1.
- H2O + NAD+ + 2-Hydroxy-5-carboxymethylmuconate-Semialdehyde => 2 H+ + NADH + 5-Carboxymethyl-2-hydroxymuconate in the cytosol. 4 carboxy 2 hydroxymuconate 6 semialdehyde dehydrogenase (EC 1.2.1.60), encoded by WP_009205044.1.
- 5-Carboxymethyl-2-hydroxymuconate => 5-Carboxy-2-oxohept-3-enedioate in the cytosol. 5 carboxymethyl 2 hydroxymuconate delta isomerase (EC 5.3.3.10), no gene assigned.
- H+ + 5-Carboxy-2-oxohept-3-enedioate => CO2 + 2-Hydroxyhepta-2-4-dienedioate in the cytosol. 5 carboxy 2 oxohept 3 enedioate decarboxylation, no gene assigned.
- H2O + 2-Hydroxyhepta-2-4-dienedioate => 4-Hydroxy-2-ketopimelate in the cytosol. 2hh24dd hydratase, no gene assigned.
- 4-Hydroxy-2-ketopimelate => Pyruvate + Succinic semialdehyde in the cytosol. 4h2kpi Lyase (EC 4.1.2.52), no gene assigned.

Genes: WP_009205044.1, WP_009206226.1

Subsystem: 4 hydroxyphenylacetate catabolism